Gut microbiome atlas model msp_0342: Valine, leucine and isoleucine degradation
Organism: Flavonifractor sp. 2789STDY5834931 / Clostridiales bacterium CCNA10 (metagenomic species pangenome msp_0342)
9 reactions.
The model file names no subsystems; reactions are grouped by the subsystem or pathway that their identifiers have in BiGG, VMH, KEGG or MetaCyc, so a group may be only a fragment of its pathway.

1. L-Leucine:2-oxoglutarate aminotransferase, EC 2.6.1.42, 2.6.1.6, 2.6.1.67
   2-Oxoglutarate + L-Leucine <-> L-Glutamate + 4MOP  (cytosol)

2. L-Valine:2-oxoglutarate aminotransferase, EC 2.6.1.42, 2.6.1.6
   2-Oxoglutarate + L-Valine <-> L-Glutamate + 3-Methyl-2-oxobutanoate  (cytosol)

3. L-Isoleucine:2-oxoglutarate aminotransferase, EC 2.6.1.42
   2-Oxoglutarate + L-Isoleucine <-> L-Glutamate + 3MOP  (cytosol)

4. (S)-3-methyl-2-oxopentanoate:ferredoxin oxidoreductase(decarboxylating, EC 1.2.7.7
   CoA + 3MOP + 2 Oxidizedferredoxin <-> CO2 + H+ + 2-Methylbutyryl-CoA + 2 Reducedferredoxin  (cytosol)

5. 3-methyl-2-oxobutanoate:ferredoxin oxidoreductase(decarboxylating, EC 1.2.7.7
   CoA + 3-Methyl-2-oxobutanoate + 2 Oxidizedferredoxin <-> CO2 + H+ + Isobutyryl-CoA + 2 Reducedferredoxin  (cytosol)

6. 4-methyl-2-oxopentanoate:ferredoxin oxidoreductase (decarboxylating, EC 1.2.7.7
   CoA + 4MOP + 2 Oxidizedferredoxin <-> CO2 + H+ + Isovaleryl-CoA + 2 Reducedferredoxin  (cytosol)

7. (S)-Methylmalonate semialdehyde:NAD+ oxidoreductase, EC 1.2.1.3
   H2O + NAD + 3-Oxo-2-methylpropanoate -> NADH + 2 H+ + Methylmalonate  (cytosol)

8. 3-Methylbutanoyl-CoA:(acceptor) 2,3-oxidoreductase, EC 1.3.99.3, 1.3.99.10
   FADH2 + Dimethylacryloyl-CoA -> FAD + Isovaleryl-CoA  (cytosol)

9. 3-Methylcrotonoyl-CoA:carbon-dioxide ligase (ADP-forming), EC 6.4.1.4
   ATP + H2CO3 + Dimethylacryloyl-CoA <-> ADP + Phosphate + H+ + 3-Methylglutaconyl-CoA  (cytosol)